One subsystem of AGORA2 Lactobacillus plantarum ZJ316, a genome-scale metabolic model of Lactobacillus plantarum ZJ316, version 2.01: 16 reactions and 35 genes.
Reactions are grouped by the subsystem they have in other AGORA2 strains.

1. UDPglucosamine 4-epimerase
   UDP-glucosamine <-> UDP-galactosamine  (cytoplasm)
   Genes: ZJ316_RS00530 or ZJ316_RS15200 or ZJ316_RS10105 or ZJ316_RS15215 or ZJ316_RS05860 or ZJ316_RS03750 or WP_020923881.1 or WP_020923878.1

2. UDP-N-Acetylglucosamine Diphosphorylase, EC 2.7.7.23
   N-Acetyl-D-glucosamine 1-phosphate + H+ + UTP -> Diphosphate + UDP-N-acetyl-alpha-D-glucosamine(2-)  (cytoplasm)
   Genes: 1284663.3.624_5_4.peg
   MetaNetX MNXR105033

3. UDP-N-acetylglucosamine 2-epimerase, EC 5.1.3.14
   UDP-N-acetyl-alpha-D-glucosamine(2-) <-> UDP-N-acetyl-D-mannosamine  (cytoplasm)
   Genes: ZJ316_RS05760 or WP_015380052.1
   MetaNetX MNXR55976

4. beta-1,4-N-acetylmannosaminyltransferase, EC 2.4.1.187
   UDP-N-acetyl-D-mannosamine + Undecaprenyl diphospho N-acetyl-glucosamine <-> N-Acetyl-beta-D-mannosaminyl-1,4-N-acetyl-D- glucosaminyldiphosphoundecaprenol + H+ + UDP  (cytoplasm)
   Genes: ZJ316_RS03405
   MetaNetX MNXR71097

5. UDP-N-acetyl-D-glucosamine 2-epimerase (Hydrolysis), EC 3.2.1.183, 5.1.3.14, 5.1.3.7
   H2O + UDP-N-acetyl-alpha-D-glucosamine(2-) <-> N-acetyl-D-mannosamine + H+ + UDP  (cytoplasm)
   Genes: WP_015380052.1 or ZJ316_RS05760
   KEGG R00414; MetaNetX MNXR105025

6. N-acetylneuraminate synthase, EC 2.5.1.56, 4.1.3.19
   N-acetyl-D-mannosamine + H2O + Phosphoenolpyruvate -> N-acetylneuraminate + phosphate  (cytoplasm)
   Genes: metK [WP_003644222.1]
   MetaNetX MNXR26433

7. N-Acetylneuraminate lyase, EC 4.1.3.3
   N-acetylneuraminate -> N-acetyl-D-mannosamine + Pyruvate  (cytoplasm)
   Genes: ZJ316_RS00850 or WP_003646215.1 or WP_003646215.1 or ZJ316_RS00850
   Rhea 23299; KEGG R01811; MetaNetX MNXR95296

8. N-Acetyl-D-Mannosamine Kinase, EC 2.7.1.60
   N-acetyl-D-mannosamine + ATP -> N-acetyl-D-mannosamine 6-phosphate(2-) + ADP + H+  (cytoplasm)
   Genes: ZJ316_RS07935 or ZJ316_RS02890 or ZJ316_RS00845 or ZJ316_RS13520
   Rhea 25256; KEGG R02705; MetaNetX MNXR95805

9. N-Acetylneuraminate 9-Phosphate Pyruvate-Lyase (Pyruvate-Phosphorylating), EC 2.5.1.57
   N-acetyl-D-mannosamine 6-phosphate(2-) + H2O + Phosphoenolpyruvate -> N-Acetylneuraminate 9-phosphate + phosphate  (cytoplasm)
   Genes: metK [WP_003644222.1]
   MetaNetX MNXR95288

10. N-acetylmannosamine 6-phosphate epimerase, EC 5.1.3.9
   N-acetyl-D-mannosamine 6-phosphate(2-) <-> N-acetyl-D-glucosamine 6-phosphate(2-)  (cytoplasm)
   Genes: ZJ316_RS00855 or WP_015379570.1
   MetaNetX MNXR81674

11. N-Acetylglucosamine-6-Phosphate Deacetylase, EC 3.5.1.25
   N-acetyl-D-glucosamine 6-phosphate(2-) + H2O -> Acetate + D-Glucosamine 6-phosphate  (cytoplasm)
   Genes: ZJ316_RS03395 or nagA [WP_003644997.1]
   Rhea 22939; KEGG R02059; MetaNetX MNXR95528

12. Glucosamine-6-Phosphate Deaminase, EC 3.5.99.6
   D-Glucosamine 6-phosphate + H2O -> D-Fructose 6-phosphate + Ammonium  (cytoplasm)
   Genes: C7M33_RS07290 [WP_003641817.1] or ZJ316_RS02040
   Rhea 12175; KEGG R00765; MetaNetX MNXR99905

13. Glutamine-Fructose-6-Phosphate Transaminase, EC 2.6.1.16
   D-Fructose 6-phosphate + L-glutamine -> D-Glucosamine 6-phosphate + L-glutamate  (cytoplasm)
   Genes: 1284663.3.1.peg or 1284663.3.864.peg
   MetaNetX MNXR100107

14. UDP-N-Acetylglucosamine 4-Epimerase, EC 5.1.3.7
   UDP-N-acetyl-alpha-D-glucosamine(2-) <-> UDP-N-acetyl-D-galactosamine(2-)  (cytoplasm)
   Genes: ZJ316_RS15215 or ZJ316_RS05860 or ZJ316_RS03750 or WP_020923878.1 or WP_020923881.1 or ZJ316_RS00530 or ZJ316_RS15200 or ZJ316_RS10105
   MetaNetX MNXR55978

15. UDP-N-acetylglucosamine 1-carboxyvinyltransferase (EC 2.5.1.7)
   Phosphoenolpyruvate + UDP-N-acetyl-alpha-D-glucosamine(2-) <-> phosphate + UDP-N-acetyl-3-O-(1-carboxyvinyl)-D-glucosamine  (cytoplasm)
   Genes: ZJ316_RS11265 or WP_043992861.1 or C7M33_RS08505 [WP_003642050.1] or ZJ316_RS03115
   MetaNetX MNXR55980

16. UDPgalactopyranose mutase, EC 5.4.99.9
   UDP-D-galactose(2-) -> UDP-D-galacto-1,4-furanose  (cytoplasm)
   Genes: WP_043992699.1 or ZJ316_RS05980 or ZJ316_RS05775 or WP_043992692.1
   MetaNetX MNXR55999

Subsystem: Aminosugar metabolism